Organism: Deinococcus koreensis. Proteins placed by automatic annotation (unreviewed entries).

Sub-pathway: D-fructose 6-phosphate from N-acetylneuraminate
Step 3 of 5: N-acylglucosamine-6-phosphate 2-epimerase (EC 5.1.3.9). Genes: nanE (CVO96_13485, A0A2K3V0C6)
  an N-acyl-D-glucosamine 6-phosphate = an N-acyl-D-mannosamine 6-phosphate [RHEA:23932]

Pathway: N-acetylneuraminate degradation (amino-sugar metabolism) in Deinococcus koreensis.
